EMBL GEMs Agromyces aureus AR33: Starch and sucrose metabolism
Organism: Agromyces aureus AR33
4 reactions and 4 genes.
The model file names no subsystems; reactions are grouped by the subsystem or pathway that their identifiers have in BiGG, VMH, KEGG or MetaCyc, so a group may be only a fragment of its pathway.

1. Beta-glucosidase (BGLA), EC 3.2.1.74
   H2O + Cellobiose → 2 D-Glucose  (cytosol)
   Genes: WP_067873953.1 or WP_067873985.1

2. Beta-fructofuranosidase (FFSD1r)
   H2O + Alpha,alpha'-Trehalose 6-phosphate → D-Fructose + D-Glucose 6-phosphate  (cytosol)

3. Alpha glucosidase (MALT), EC 3.2.1.20
   H2O + Maltose → 2 D-Glucose  (cytosol)
   Genes: WP_074400958.1

4. Maltose phosphorylase (MPL), EC 2.4.1.8
   Maltose + Phosphate → D-Glucose + Beta D Glucose 1 phosphate  (cytosol)
   Genes: WP_067871604.1

Genes: WP_067873953.1, WP_067873985.1, WP_074400958.1, WP_067871604.1